D-gluconate degradation in Powellomyces hirtus

Class: Carbohydrate acid metabolism. Proteins placed by automatic annotation (unreviewed entries).

Member: gluconokinase (EC 2.7.1.12). Genes: PHI101 (PhCBS80983_g00101, A0A507EFC8)
  D-gluconate + ATP = 6-phospho-D-gluconate + ADP + H(+) [RHEA:19433]
